GMP biosynthesis in Janthinobacterium psychrotolerans

Class: Purine metabolism. Proteins placed by automatic annotation (unreviewed entries).

Sub-pathway: GMP from XMP (L-Gln route)
Step 1 of 1: GMP synthase (glutamine-hydrolyzing) (EC 6.3.5.2). Genes: guaA (ASR47_1004316, A0A1A7BWS5)
  XMP + L-glutamine + ATP + H2O = GMP + L-glutamate + AMP + diphosphate + 2 H(+) [RHEA:11680]
